EMBL GEMs Roseovarius atlanticus R12B: Transport, Outer Membrane
Organism: Roseovarius atlanticus R12B
17 reactions and 6 genes.
The model file names no subsystems; reactions are grouped by the subsystem or pathway that their identifiers have in BiGG, VMH, KEGG or MetaCyc, so a group may be only a fragment of its pathway.

reaction | equation | compartment | EC | gene rule | PMID
3-methylbutanoic acid transport via diffusion (extracellular to periplasm) | 3-Methylbutanoic acid [extracellular space] ⇌ 3-Methylbutanoic acid [periplasm] | several | - | WP_057790357.1 or WP_057792097.1 | -
3OXOADPt LPAREN ex RPAREN | 3-Oxoadipate [extracellular space] ⇌ 3-Oxoadipate [periplasm] | several | - | - | -
4-Hydroxybenzoate transport (extracellular) | 4-Hydroxybenzoate [extracellular space] ⇌ 4-Hydroxybenzoate [periplasm] | several | - | WP_057790357.1 or WP_057792097.1 | -
Arsenate transporter (extracellular to periplasm) | Arsenate [extracellular space] ⇌ Arsenate [periplasm] | several | - | WP_057790357.1 or WP_057792097.1 | -
CHOLS LPAREN ex RPAREN | Choline sulfate [extracellular space] ⇌ Choline sulfate [periplasm] | several | - | WP_057791227.1 | -
Fe-enterobactin transport via ton system (extracellular) | Fe-enterobactin [extracellular space] + H+ [periplasm] → H+ [cytosol] + Fe-enterobactin [periplasm] | several | - | - | -
Guanine transport via diffusion (extracellular to periplasm) | Guanine [extracellular space] ⇌ Guanine [periplasm] | several | - | WP_057790357.1 or WP_057792097.1 | -
Bicarbonate transport via diffusion (extracellular to periplasm) | Bicarbonate [extracellular space] ⇌ Bicarbonate [periplasm] | several | - | - | -
4-hydroxyphenylacetate transport via diffusion (extracellular to periplasm) | 4-Hydroxyphenylacetate [extracellular space] ⇌ 4-Hydroxyphenylacetate [periplasm] | several | - | - | -
Isobutyrate transport via diffusion (extracellular to periplasm) | Isobutyrate [extracellular space] ⇌ Isobutyrate [periplasm] | several | - | WP_057790357.1 or WP_057792097.1 | -
KDO(2)-lipid IV A transport via vector (periplasm to extracellular) | KDO(2)-lipid IV(A) [periplasm] → KDO(2)-lipid IV(A) [extracellular space] | several | - | - | -
Salmochelin S4 Fe III transport via ton system extracellular | H+ [periplasm] + Salmochelin-S4-Fe-III [extracellular space] → H+ [cytosol] + Salmochelin-S4-Fe-III [periplasm] | several | - | - | -
Toluene  outer membrane porin transport | Toluene [extracellular space] ⇌ Toluene [periplasm] | several | - | WP_057790357.1 or WP_057792097.1 | -
Novobiocin transport via diffusion (extracellular to periplasm) | Novobiocin [extracellular space] ⇌ Novobiocin [periplasm] | several | - | none (spontaneous) | -
Novobiocin transport via TolC system | H+ [periplasm] + Novobiocin [periplasm] → H+ [cytosol] + Novobiocin [extracellular space] | several | - | WP_057792136.1 and WP_057792412.1 and WP_082630905.1 | -
Rifampin transport via diffusion (extracellular to periplasm) | Rifampin [extracellular space] ⇌ Rifampin [periplasm] | several | - | none (spontaneous) | -
Rifampin transport via TolC system | H+ [periplasm] + Rifampin [periplasm] → H+ [cytosol] + Rifampin [extracellular space] | several | - | WP_057792136.1 and WP_057792412.1 and WP_082630905.1 | -